# Viral myocarditis - Eulemur rufifrons (Bennett's brown lemur)
KEGG pathway eruf05416
Organism: Eulemur rufifrons (Bennett's brown lemur) (Eukaryotes > Animals > Mammals > Primates)
Genes are placed on KEGG's reference pathway by orthology. The organism may not use every step.
Only part of this genome's gene assignments is listed here.
Class: Human Diseases > Cardiovascular disease

Interactions and regulation (reference wiring, genes placed by orthology)
  Key: -> activation, -| inhibition, => induced expression, =| repressed expression, --- binding, -+- dissociation, ..> indirect effect, -/- lost interaction, ... state change.
  LAMA1/LAMA2 --- DAG1
  DAG1 --- DAG1
  DAG1 --- DMD (missing interaction)
  DAG1 --- the complex of SGCD + SGCG/SGCZ + SGCE
  DMD --- ACTG1/ACTB (missing interaction)
  CD55 -> FYN; ABL1/ABL2 (indirect effect)
  FYN -> CAV1 (phosphorylation)
  ABL1/ABL2 -> RAC1/RAC2/RAC3
  SSPN --- the complex of SGCD + SGCG/SGCZ + SGCE
  CAV3 --- NOS1
  NOS1 --- the complex of SNTA1 + DTNA + DMD
  CD40LG -> CD40
  CD80/CD86 -> CD28
  ICAM1 -> ITGAL/ITGB2
  CASP8 -> BID
  CASP9 -> CASP3

Genes
  CASP3 (138399057): caspase 3 [K02187; EC 3.4.22.56]
  CD40 (138400636): tumor necrosis factor receptor superfamily member 5 [K03160]
  CD40LG (138378430): tumor necrosis factor ligand superfamily member 5 [K03161]
  EIF4G2 (138385216): translation initiation factor 4G [K03260]
  EIF4G1 (138387986): translation initiation factor 4G [K03260]
  EIF4G3 (138390494): translation initiation factor 4G [K03260]
  CD55 (138375704): decay accelerating factor [K04006]
  RAC1 (138394525): Ras-related C3 botulinum toxin substrate 1 [K04392]
  CASP8 (138393775): caspase 8 [K04398; EC 3.4.22.61]
  CASP9 (138389168): caspase 9 [K04399; EC 3.4.22.62]
  CCND1 (138385387): G1/S-specific cyclin-D1 [K04503]
  BID (138396792): BH3 interacting domain death agonist [K04726]
  CD80 (138385731): CD80 antigen [K05412]
  CD86 (138385736): CD86 antigen [K05413]
  LAMA1 (138383188): laminin, alpha 1/2 [K05637]
  LAMA2 (138396065): laminin, alpha 1/2 [K05637]
  ACTG1 (138392272): actin beta/gamma 1 [K05692]
  ACTB (138394537): actin beta/gamma 1 [K05692]
  FYN (138395083): tyrosine-protein kinase Fyn [K05703; EC 2.7.10.2]
  ITGAL (138394249): integrin alpha L [K05718]
  DAG1 (138388161): dystroglycan 1 [K06265]
  CAV1 (138376857): caveolin 1 [K06278]
  ITGB2 (138386042): integrin beta 2 [K06464]
  CD28 (138383322): CD28 antigen [K06470]
  ICAM1 (138389668): intercellular adhesion molecule 1 [K06490]
  ABL1 (138388530): abelson tyrosine-protein kinase 1 [K06619; EC 2.7.10.2]
  CXADR (138387869): coxsackievirus and adenovirus receptor [K06788]
  PRF1 (138376307): perforin 1 [K07818]
  RAC2 (138396381): Ras-related C3 botulinum toxin substrate 2 [K07860]
  RAC3 (138391813): Ras-related C3 botulinum toxin substrate 3 [K07861]
  ABL2 (138390731): abelson tyrosine-protein kinase 2 [K08887; EC 2.7.10.2]
  DMD (138378577): dystrophin [K10366]
  SGCD (138393182): delta-sarcoglycan [K12563]
  SGCG (138382796): gamma-sarcoglycan [K12564]
  CAV3 (138387019): caveolin 3 [K12959]
  NOS1 (138401873): nitric-oxide synthase, brain [K13240; EC 1.14.13.39]
  MYH6 (138378259): myosin heavy chain 6/7 [K17751]
  138378268: myosin heavy chain 6/7 [K17751]
  SSPN (138397143): sarcospan [K22194]
  SNTA1 (138400677): alpha-syntrophin [K24063]
  DTNA (138383470): dystrobrevin alpha [K26998]
  SGCE (138377608): epsilon-sarcoglycan [K27061]
  SGCZ (138393755): zeta-sarcoglycan [K27062]
